One subsystem of Path2Models BMID000000140991, a genome-scale metabolic model of Schistosoma mansoni: 2 reactions and 9 genes.
The model assigns no subsystems; reactions are grouped by the KEGG pathway of their KEGG reaction, so a group may be only a fragment of its pathway. Arrows are two-way because the pipeline did not curate directions.

reaction | equation | compartment | EC | gene rule | PMID
4-aminobutanal:NAD+ 1-oxidoreductase | H2O + 4-ammoniobutanal + NAD(+) ⇌ 2 H(+) + NADH(2-) + 4-aminobutanoate | intracellular | 1.2.1.-, 1.2.1.19, 1.2.1.3 | Smp_022960 or Smp_050390 or Smp_172730 | -
5,6-Dihydrouracil amidohydrolase | H2O + 5,6-dihydrouracil ⇌ H(+) + N-carbamoyl-beta-alaninate | intracellular | 3.5.2.2 | MetaCyc_SMP_126390_MONOMER or MetaCyc_SMP_078780_MONOMER or MetaCyc_SMP_085110_2_MONOMER or MetaCyc_SMP_085110_3_MONOMER or MetaCyc_SMP_085110_1_MONOMER or MetaCyc_SMP_085110_4_MONOMER | -

Subsystem: beta-Alanine metabolism